Organism: Fusarium euwallaceae. Proteins placed by automatic annotation (unreviewed entries).

Member: diacylglycerol O-acyltransferase (EC 2.3.1.20). Genes: BHE90_008016 (A0A430LP24)
  an acyl-CoA + a 1,2-diacyl-sn-glycerol = a triacyl-sn-glycerol + CoA [RHEA:10868]

Pathway: triacylglycerol biosynthesis (glycerolipid metabolism) in Fusarium euwallaceae.
